A KEGG organism pathway
Organism: Mycobacterium sp. MCS (Prokaryotes > Bacteria > Actinomycetota > Mycobacterium)
Projected from a reference pathway through KEGG orthologs, so not all of it need apply to this organism.

Reactions:
L-Selenocysteine => L-Alanine + Hydrogen selenide. L-Selenocysteine + Reduced acceptor <=> Hydrogen selenide + L-Alanine + Acceptor (R03599, EC 4.4.1.16). Catalysed by cysteine desulfurase / selenocysteine lyase: Mmcs_2439.
Hydrogen selenide => Selenophosphoric acid. ATP + Hydrogen selenide + H2O <=> AMP + Selenophosphoric acid + Orthophosphate (R03595, EC 2.7.9.3). Catalysed by selenide, water dikinase: Mmcs_5214.
L-Seryl-tRNA(Sec) + Selenophosphoric acid => L-Selenocysteinyl-tRNA(Sec). L-Seryl-tRNA(Sec) + Selenophosphoric acid <=> L-Selenocysteinyl-tRNA(Sec) + Orthophosphate (R08219, EC 2.9.1.1). Catalysed by L-seryl-tRNA(Ser) seleniumtransferase: Mmcs_5215.
Selenate => Adenylyl selenate. ATP + Selenate <=> Diphosphate + Adenylyl selenate (R04929, EC 2.7.7.4). Catalysed by bifunctional enzyme CysN/CysC: Mmcs_0387, Mmcs_3918; sulfate adenylyltransferase subunit 2: Mmcs_3919, Mmcs_0388.
Se-Methyl-L-selenocysteine => Methaneselenol. Se-Methyl-L-selenocysteine + H2O <=> Pyruvate + Ammonia + Methaneselenol (R09366, EC 4.4.1.1). Catalysed by cystathionine gamma-lyase: Mmcs_1928.
L-Selenocysteine => L-Selenocystathionine. O-Phosphorylhomoserine + L-Selenocysteine <=> L-Selenocystathionine + Orthophosphate (R04944, EC 2.5.1.48). Catalysed by cystathionine gamma-synthase: Mmcs_4146.
Selenohomocysteine => L-Selenomethionine. Selenohomocysteine + 5-Methyltetrahydropteroyltri-L-glutamate <=> L-Selenomethionine + Tetrahydropteroyltri-L-glutamate (R09365, EC 2.1.1.13). Catalysed by 5-methyltetrahydrofolate--homocysteine methyltransferase: Mmcs_3149.
L-Selenomethionine => Methaneselenol. L-Selenomethionine + H2O <=> Methaneselenol + Ammonia + 2-Oxobutanoate (R04770, EC 4.4.1.1). Catalysed by cystathionine gamma-lyase: Mmcs_1928.
L-Selenomethionine => Selenomethionyl-tRNA(Met). ATP + L-Selenomethionine + tRNA(Met) <=> AMP + Diphosphate + Selenomethionyl-tRNA(Met) (R04773, EC 6.1.1.10). Catalysed by methionyl-tRNA synthetase: Mmcs_4266.
L-Selenocysteine => L-Selenocystathionine. O-Succinyl-L-homoserine + L-Selenocysteine <=> L-Selenocystathionine + Succinate (R04946, EC 2.5.1.48). Catalysed by cystathionine gamma-synthase: Mmcs_4146.
Selenite => Hydrogen selenide. Hydrogen selenide + 3 NADP+ + 3 H2O <=> Selenite + 3 NADPH + 5 H+ (R03596, EC 1.8.1.9). Catalysed by thioredoxin reductase (NADPH): Mmcs_1070, Mmcs_5402, Mmcs_2444, Mmcs_5310.
Methylselenic acid => Methaneselenol. 2 NADPH + 2 H+ + Methylselenic acid <=> 2 NADP+ + 2 H2O + Methaneselenol (R09372, EC 1.8.1.9). Catalysed by thioredoxin reductase (NADPH): Mmcs_1070, Mmcs_5402, Mmcs_2444, Mmcs_5310.

This pathway is Selenocompound metabolism - Mycobacterium sp. MCS.
KEGG pathway mmc00450
Class: Metabolism > Metabolism of other amino acids
